dopamine degradation in Minicystis rosea
Subsystem of Minicystis-rosea (paromita98/RECONSTRUCTION-OF-GENOME-SCALE-METABOLIC-MODEL), a genome-scale metabolic model of Minicystis rosea. It holds 51 reactions and 10 genes.

1. 2,5-dioxopentanoate:NADP+ 5-oxidoreductase (rxn00196_c0), EC 1.2.1.3, 1.1.1.70
   H2O + NADP + 2,5-Dioxopentanoate ⇌ 2 H+ + 2-Oxoglutarate + NADPH  (cytosol)
   Genes: NZ_CP016211_1_13020387_13018873 or NZ_CP016211_1_14442815_14441388 or NZ_CP016211_1_15517313_15515907 or NZ_CP016211_1_2847230_2848525 or NZ_CP016211_1_6107594_6108952 or NZ_CP016211_1_6728941_6727532

2. Acetaldehyde:NAD+ oxidoreductase (rxn00506_c0), EC 1.2.1.3, 1.1.1.70
   H2O + NAD + Acetaldehyde → 2 H+ + NADH + Acetate  (cytosol)
   Genes: NZ_CP016211_1_13020387_13018873 or NZ_CP016211_1_15517313_15515907 or NZ_CP016211_1_2847230_2848525 or NZ_CP016211_1_6107594_6108952 or NZ_CP016211_1_6728941_6727532

3. S-Adenosyl-L-methionine:catechol O-methyltransferase (rxn00596_c0), EC 2.1.1.6
   S-Adenosyl-L-methionine + Catechol ⇌ H+ + S-Adenosyl-homocysteine + Guaiacol  (cytosol)

4. S-Adenosyl-L-methionine:catechol O-methyltransferase (rxn01838_c0), EC 2.1.1.6
   S-Adenosyl-L-methionine + Arterenol ⇌ H+ + S-Adenosyl-homocysteine + L-Normetanephrine  (cytosol)

5. S-Adenosyl-L-methionine:catechol O-methyltransferase (rxn02088_c0), EC 2.1.1.6
   S-Adenosyl-L-methionine + L-Adrenaline ⇌ H+ + S-Adenosyl-homocysteine + L-Metanephrine  (cytosol)

6. S-Adenosyl-L-methionine:catechol O-methyltransferase (rxn02367_c0), EC 2.1.1.6
   S-Adenosyl-L-methionine + Homoprotocatechuate ⇌ H+ + S-Adenosyl-homocysteine + Homovanillate  (cytosol)

7. S-Adenosyl-L-methionine:catechol O-methyltransferase (rxn02994_c0), EC 2.1.1.6
   S-Adenosyl-L-methionine + Dopamine ⇌ H+ + S-Adenosyl-homocysteine + 3-Methoxytyramine  (cytosol)

8. S-adenosyl-L-methionine:2-Hydroxyestrone O-methyltransferase (rxn03258_c0), EC 2.1.1.6
   S-Adenosyl-L-methionine + 2-Hydroxyestrone ⇌ H+ + S-Adenosyl-homocysteine + 2-Methoxyestrone  (cytosol)

9. rxn03260 (rxn03260_c0), EC 2.1.1.6
   S-Adenosyl-L-methionine + 2-OH-Estradiol ⇌ H+ + S-Adenosyl-homocysteine + 2-Methoxyestradiol-17beta  (cytosol)

10. S-Adenosyl-L-methionine:catechol O-methyltransferase (rxn03334_c0), EC 2.1.1.6
   S-Adenosyl-L-methionine + 3,4-Dihydroxyphenylethyleneglycol ⇌ H+ + S-Adenosyl-homocysteine + 3-Methoxy-4-hydroxyphenylethyleneglycol  (cytosol)

11. S-Adenosyl-L-methionine:catechol O-methyltransferase (rxn03339_c0), EC 2.1.1.6
   S-Adenosyl-L-methionine + Dihydroxymandelic acid ⇌ H+ + S-Adenosyl-homocysteine + Vanillylmandelic acid  (cytosol)

12. 3-Methoxy-4-hydroxyphenylglycolaldehyde:NAD+ oxidoreductase (rxn03343_c0), EC 1.2.1.3, 1.1.1.70
   H2O + NAD + 3-Methoxy-4-hydroxyphenylglycolaldehyde ⇌ 2 H+ + NADH + Vanillylmandelic acid  (cytosol)
   Genes: NZ_CP016211_1_13020387_13018873 or NZ_CP016211_1_15517313_15515907 or NZ_CP016211_1_2847230_2848525 or NZ_CP016211_1_6107594_6108952 or NZ_CP016211_1_6728941_6727532

13. 3-Methoxytyramine:oxygen oxidoreductase (deaminating) (copper-containing) (rxn03342_c0), EC 1.4.3.4, 1.4.3.9
   H2O + O2 + 3-Methoxytyramine → H2O2 + NH3 + 3-Methoxy-4-hydroxyphenylacetaldehyde  (cytosol)
   Genes: NZ_CP016211_1_7279936_7278818

14. L-Metanephrine:oxygen oxidoreductase (deaminating) (flavin-containing) (rxn03346_c0), EC 1.4.3.4, 1.4.3.9
   H2O + O2 + L-Metanephrine → H2O2 + Methanamine + 3-Methoxy-4-hydroxyphenylglycolaldehyde  (cytosol)
   Genes: NZ_CP016211_1_7279936_7278818

15. L-Normetanephrine:oxygen oxidoreductase (deaminating) (copper-containing) (rxn03345_c0), EC 1.4.3.4, 1.4.3.9
   H2O + O2 + L-Normetanephrine → H2O2 + NH3 + 3-Methoxy-4-hydroxyphenylglycolaldehyde  (cytosol)
   Genes: NZ_CP016211_1_7279936_7278818

16. 3-aminopropanal:NAD+ oxidoreductase (rxn00653_c0), EC 1.2.1.3, 1.1.1.70
   2 H+ + NADH + beta-Alanine ⇌ H2O + NAD + 3-Aminopropanal  (cytosol)
   Genes: NZ_CP016211_1_13020387_13018873 or NZ_CP016211_1_14442815_14441388 or NZ_CP016211_1_15517313_15515907 or NZ_CP016211_1_2847230_2848525 or NZ_CP016211_1_6107594_6108952 or NZ_CP016211_1_6728941_6727532

17. D-Glyceraldehyde:NAD+ oxidoreductase (rxn01286_c0), EC 1.2.1.3, 1.1.1.70
   H2O + NAD + D-Glyceraldehyde → 2 H+ + NADH + Glycerate  (cytosol)
   Genes: NZ_CP016211_1_13020387_13018873 or NZ_CP016211_1_15517313_15515907 or NZ_CP016211_1_2847230_2848525 or NZ_CP016211_1_6107594_6108952 or NZ_CP016211_1_6728941_6727532

18. 4-Aminobutyraldehyde:NAD+ oxidoreductase (rxn01459_c0), EC 1.2.1.3, 1.1.1.70
   H2O + NADP + 4-Aminobutanal → 2 H+ + NADPH + GABA  (cytosol)
   Genes: NZ_CP016211_1_13020387_13018873 or NZ_CP016211_1_15517313_15515907 or NZ_CP016211_1_2847230_2848525 or NZ_CP016211_1_6107594_6108952 or NZ_CP016211_1_6728941_6727532

19. Tryptamine:oxygen oxidoreductase(deaminating)(flavin-containing) (rxn01564_c0), EC 1.4.3.4, 1.4.3.9
   H2O + O2 + Tryptamine → H2O2 + NH3 + Indoleacetaldehyde  (cytosol)
   Genes: NZ_CP016211_1_7279936_7278818

20. Indole-3-acetaldehyde:NAD+ oxidoreductase (rxn01937_c0), EC 1.2.1.3, 1.1.1.70
   H2O + NAD + Indoleacetaldehyde ⇌ 2 H+ + NADH + Indoleacetate  (cytosol)
   Genes: NZ_CP016211_1_13020387_13018873 or NZ_CP016211_1_15517313_15515907 or NZ_CP016211_1_2847230_2848525 or NZ_CP016211_1_6107594_6108952 or NZ_CP016211_1_6728941_6727532

21. Tyramine:oxygen oxidoreductase(deaminating)(flavin-containing) (rxn01715_c0), EC 1.4.3.4, 1.4.3.9
   H2O + O2 + Tyramine → H2O2 + NH3 + 4-Hydroxyphenylacetaldehyde  (cytosol)
   Genes: NZ_CP016211_1_7279936_7278818

22. Aminoacetone:oxygen oxidoreductase(deaminating)(flavin-containing) (rxn01833_c0), EC 1.4.3.4, 1.4.3.9
   H2O + O2 + Aminoacetone → H2O2 + NH3 + 2-Oxopropanal  (cytosol)
   Genes: NZ_CP016211_1_7279936_7278818

23. 4-[(1R)-2-Amino-1-hydroxyethyl]-1,2-benzenediol:oxygen oxidoreductase(deaminating)(flavin-containing) (rxn01836_c0), EC 1.4.3.4, 1.4.3.9
   H2O + O2 + Arterenol → H2O2 + NH3 + 3,4-Dihydroxymandelaldehyde  (cytosol)
   Genes: NZ_CP016211_1_7279936_7278818

24. 3,4-Dihydroxymandelaldehyde:NAD+ oxidoreductase (rxn03335_c0), EC 1.2.1.3, 1.1.1.70
   H2O + NAD + 3,4-Dihydroxymandelaldehyde ⇌ 2 H+ + NADH + Dihydroxymandelic acid  (cytosol)
   Genes: NZ_CP016211_1_13020387_13018873 or NZ_CP016211_1_15517313_15515907 or NZ_CP016211_1_2847230_2848525 or NZ_CP016211_1_6107594_6108952 or NZ_CP016211_1_6728941_6727532

25. 4-aminobutanal:NAD+ 1-oxidoreductase (rxn01851_c0), EC 1.2.1.3, 1.1.1.70
   H2O + NAD + 4-Aminobutanal → 2 H+ + NADH + GABA  (cytosol)
   Genes: NZ_CP016211_1_13020387_13018873 or NZ_CP016211_1_14442815_14441388 or NZ_CP016211_1_15517313_15515907 or NZ_CP016211_1_2847230_2848525 or NZ_CP016211_1_6107594_6108952 or NZ_CP016211_1_6728941_6727532

26. Phenethylamine:oxygen oxidoreductase (deaminating) (rxn01903_c0), EC 1.4.3.4, 1.4.3.9
   H2O + O2 + Phenethylamine → H2O2 + NH3 + alpha-Tolualdehyde  (cytosol)
   Genes: NZ_CP016211_1_7279936_7278818

27. 5-Hydroxytryptamine:oxygen oxidoreductase(deaminating)(flavin-containing) (rxn02081_c0), EC 1.4.3.4, 1.4.3.9
   H2O + O2 + Serotonin → H2O2 + NH3 + 5-Hydroxyindoleacetaldehyde  (cytosol)
   Genes: NZ_CP016211_1_7279936_7278818

28. 5-Hydroxyindoleacetaldehyde:NAD+ oxidoreductase (rxn03354_c0), EC 1.2.1.3, 1.1.1.70
   H2O + NAD + 5-Hydroxyindoleacetaldehyde ⇌ 2 H+ + NADH + 5-Hydroxyindoleacetate  (cytosol)
   Genes: NZ_CP016211_1_13020387_13018873 or NZ_CP016211_1_15517313_15515907 or NZ_CP016211_1_2847230_2848525 or NZ_CP016211_1_6107594_6108952 or NZ_CP016211_1_6728941_6727532

29. 4-[(1R)-1-Hydroxy-2-(methylamino)ethyl]-1,2-benzenediol:oxygen oxidoreductase(deaminating)(flavin-containing) (rxn02087_c0), EC 1.4.3.4, 1.4.3.9
   H2O + O2 + L-Adrenaline → H2O2 + Methanamine + 3,4-Dihydroxymandelaldehyde  (cytosol)
   Genes: NZ_CP016211_1_7279936_7278818

30. 2-Propyn-1-al:NAD+ oxidoreductase (rxn02106_c0), EC 1.2.1.3, 1.1.1.70
   H2O + NAD + 2-Propyn-1-al ⇌ 2 H+ + NADH + Propynoate  (cytosol)
   Genes: NZ_CP016211_1_13020387_13018873 or NZ_CP016211_1_15517313_15515907 or NZ_CP016211_1_2847230_2848525 or NZ_CP016211_1_6107594_6108952 or NZ_CP016211_1_6728941_6727532

31. D-Glucuronolactone:NAD+ oxidoreductase (rxn02122_c0), EC 1.2.1.3, 1.1.1.70
   2 H2O + NAD + Glucurone → 3 H+ + NADH + D-Glucarate  (cytosol)
   Genes: NZ_CP016211_1_13020387_13018873 or NZ_CP016211_1_15517313_15515907 or NZ_CP016211_1_2847230_2848525 or NZ_CP016211_1_6107594_6108952 or NZ_CP016211_1_6728941_6727532

32. 4-Trimethylammoniobutanal:NAD+ 1-oxidoreductase (rxn02350_c0), EC 1.2.1.3, 1.1.1.70
   H2O + NAD + 4-Trimethylammoniobutanal ⇌ 2 H+ + NADH + gamma-butyrobetaine  (cytosol)
   Genes: NZ_CP016211_1_13020387_13018873 or NZ_CP016211_1_14442815_14441388 or NZ_CP016211_1_15517310_15515874 or NZ_CP016211_1_2847230_2848525 or NZ_CP016211_1_3995196_3993784 or NZ_CP016211_1_6107579_6108919 or NZ_CP016211_1_6728941_6727532

33. (S)-Methylmalonate semialdehyde:NAD+ oxidoreductase (rxn02729_c0), EC 1.2.1.3, 1.1.1.70
   H2O + NAD + 3-Oxo-2-methylpropanoate ⇌ 2 H+ + NADH + Methylmalonate  (cytosol)
   Genes: NZ_CP016211_1_13020387_13018873 or NZ_CP016211_1_15517313_15515907 or NZ_CP016211_1_2847230_2848525 or NZ_CP016211_1_6107594_6108952 or NZ_CP016211_1_6728941_6727532

34. N-Acetylputrescine:oxygen oxidoreductase(deaminating)(flavin-containing) (rxn02826_c0), EC 1.4.3.4, 1.4.3.9
   H2O + O2 + N-Acetylputrescine → H2O2 + NH3 + N4-Acetylaminobutanal  (cytosol)
   Genes: NZ_CP016211_1_7279936_7278818

35. N4-Acetylaminobutanal:NAD+ oxidoreductase (rxn03423_c0), EC 1.2.1.3, 1.1.1.70
   H2O + NAD + N4-Acetylaminobutanal ⇌ 2 H+ + NADH + 4-Acetamidobutanoate  (cytosol)
   Genes: NZ_CP016211_1_13020387_13018873 or NZ_CP016211_1_15517313_15515907 or NZ_CP016211_1_2847230_2848525 or NZ_CP016211_1_6107594_6108952 or NZ_CP016211_1_6728941_6727532

36. Imidazole acetaldehyde:NAD+ oxidoreductase (rxn02853_c0), EC 1.2.1.3, 1.1.1.70
   H2O + NAD + Imidazole acetaldehyde ⇌ 2 H+ + NADH + 4-Imidazoleacetate  (cytosol)
   Genes: NZ_CP016211_1_13020387_13018873 or NZ_CP016211_1_15517313_15515907 or NZ_CP016211_1_2847230_2848525 or NZ_CP016211_1_6107594_6108952 or NZ_CP016211_1_6728941_6727532

37. 4-(2-Aminoethyl)-1,2-benzenediol:oxygen oxidoreductase(deaminating)(flavin-containing) (rxn02993_c0), EC 1.4.3.4, 1.4.3.9
   H2O + O2 + Dopamine → H2O2 + NH3 + Protocatechuatealdehyde  (cytosol)
   Genes: NZ_CP016211_1_7279936_7278818

38. 3,4-Dihydroxyphenylacetaldehyde:NAD+ oxidoreductase (rxn02364_c0), EC 1.2.1.3, 1.1.1.70
   H2O + NAD + Protocatechuatealdehyde ⇌ 2 H+ + NADH + Homoprotocatechuate  (cytosol)
   Genes: NZ_CP016211_1_13020387_13018873 or NZ_CP016211_1_15517313_15515907 or NZ_CP016211_1_2847230_2848525 or NZ_CP016211_1_6107594_6108952 or NZ_CP016211_1_6728941_6727532

39. 3alpha,7alpha-Dihydroxy-5beta-cholestan-26-al:NAD+ oxidoreductase (rxn03106_c0), EC 1.2.1.3, 1.1.1.70
   H2O + NAD + 3alpha,7alpha-Dihydroxy-5beta-cholestan-26-al ⇌ 2 H+ + NADH + 3alpha,7alpha-Dihydroxy-5beta-cholestanate  (cytosol)
   Genes: NZ_CP016211_1_13020387_13018873 or NZ_CP016211_1_15517313_15515907 or NZ_CP016211_1_2847230_2848525 or NZ_CP016211_1_6107594_6108952 or NZ_CP016211_1_6728941_6727532

40. N-Methylhistamine:oxygen oxidoreductase (deaminating) (copper-containing) (rxn03195_c0), EC 1.4.3.4, 1.4.3.9
   H2O + O2 + 3-Methylhistamine → H2O2 + NH3 + Methylimidazoleacetaldehyde  (cytosol)
   Genes: NZ_CP016211_1_7279936_7278818

41. 3-Hydroxykynurenamine:oxygen oxidoreductase(deaminating)(flavin-containing) (rxn03358_c0), EC 1.4.3.4, 1.4.3.9
   O2 + 3-Hydroxykynurenamine → H2O2 + NH3 + Quinoline-4,8-diol  (cytosol)
   Genes: NZ_CP016211_1_7279936_7278818

42. 5-Hydroxykynurenamine:oxygen oxidoreductase(deaminating)(flavin-containing) (rxn03359_c0), EC 1.4.3.4, 1.4.3.9
   O2 + 5-Hydroxykynurenamine → H2O2 + NH3 + Quinoline-4,6-diol  (cytosol)
   Genes: NZ_CP016211_1_7279936_7278818

43. Chloroacetaldehyde:NAD+ oxidoreductase (rxn03598_c0), EC 1.2.1.3, 1.1.1.70
   H2O + NAD + 2-Chloroethanal ⇌ 2 H+ + NADH + Chloroacetic acid  (cytosol)
   Genes: NZ_CP016211_1_13020387_13018873 or NZ_CP016211_1_15517313_15515907 or NZ_CP016211_1_2847230_2848525 or NZ_CP016211_1_6107594_6108952 or NZ_CP016211_1_6728941_6727532

44. Aldehyde:NAD+ oxidoreductase (rxn04234_c0), EC 1.2.1.3, 1.1.1.70
   H2O + NAD + Perillaldehyde ⇌ 2 H+ + NADH + Perillic acid  (cytosol)
   Genes: NZ_CP016211_1_13020387_13018873 or NZ_CP016211_1_15517313_15515907 or NZ_CP016211_1_2847230_2848525 or NZ_CP016211_1_6107594_6108952 or NZ_CP016211_1_6728941_6727532

45. 3'-Phosphoadenylylsulfate:phenol sulfotransferase (rxn05946_c0), EC 2.8.2.1
   3-phosphoadenylylsulfate + Phenol → H+ + Adenosine 3-5-bisphosphate + Arylsulfate  (cytosol)

46. 1-octanal dehydrogenase (NAD+) (rxn09975_c0), EC 1.2.1.3, 1.1.1.70
   H2O + NAD + octanal ⇌ 2 H+ + NADH + octanoate  (cytosol)
   Genes: NZ_CP016211_1_13020387_13018873 or NZ_CP016211_1_15517313_15515907 or NZ_CP016211_1_2847230_2848525 or NZ_CP016211_1_6107594_6108952 or NZ_CP016211_1_6728941_6727532

47. fatty aldehyde dehydrogenase (rxn19124_c0), EC 1.2.1.3, 1.1.1.70
   H2O + NAD + 1-Octanal ⇌ 2 H+ + NADH + octanoate  (cytosol)
   Genes: NZ_CP016211_1_13020387_13018873 or NZ_CP016211_1_15517313_15515907 or NZ_CP016211_1_2847230_2848525 or NZ_CP016211_1_6107594_6108952 or NZ_CP016211_1_6728941_6727532

48. didemethylcitalopram:oxygen oxidoreductase(deaminating)(flavin-containing) (rxn11875_c0), EC 1.4.3.4, 1.4.3.9
   H2O + O2 + Didemethylcitalopram → H2O2 + NH3 + Citalopram aldehyde  (cytosol)
   Genes: NZ_CP016211_1_7279936_7278818

49. Citalopram:oxygen oxidoreductase(deaminating)(flavin-containing) (rxn12038_c0), EC 1.4.3.4, 1.4.3.9
   H2O + O2 + Citalopram → H2O2 + Citalopram aldehyde + (CH3)2NH  (cytosol)
   Genes: NZ_CP016211_1_7279936_7278818

50. Demethylcitalopram:oxygen oxidoreductase(deaminating)(flavin-containing) (rxn12039_c0), EC 1.4.3.4, 1.4.3.9
   H2O + O2 + Demethylcitalopram → H2O2 + Methanamine + Citalopram aldehyde  (cytosol)
   Genes: NZ_CP016211_1_7279936_7278818

51. 3-Butyn-1-al:NAD+ oxidoreductase (rxn33160_c0), EC 1.2.1.3, 1.1.1.70
   H2O + NAD + 3-Butyn-1-al ⇌ 2 H+ + NADH + 3-Butynoate  (cytosol)
   Genes: NZ_CP016211_1_13020387_13018873 or NZ_CP016211_1_15517313_15515907 or NZ_CP016211_1_2847230_2848525 or NZ_CP016211_1_6107594_6108952 or NZ_CP016211_1_6728941_6727532

Genes: NZ_CP016211_1_13020387_13018873, NZ_CP016211_1_14442815_14441388, NZ_CP016211_1_15517313_15515907, NZ_CP016211_1_2847230_2848525, NZ_CP016211_1_6107594_6108952, NZ_CP016211_1_6728941_6727532, NZ_CP016211_1_7279936_7278818, NZ_CP016211_1_15517310_15515874, NZ_CP016211_1_3995196_3993784, NZ_CP016211_1_6107579_6108919